A KEGG organism pathway
Organism: Qipengyuania flava (Prokaryotes > Bacteria > Alphaproteobacteria > Qipengyuania)
The steps and any description are KEGG's general ones. This genome's genes are matched to them by orthology.

Interactions and regulation (reference wiring, genes placed by orthology):
Key: -> activation, -| inhibition, => induced expression, =| repressed expression, --- binding, -+- dissociation, ..> indirect effect, -/- lost interaction, ... state change.
CHH26_03470 [dnaA] => CHH26_14790 [dnaB]
CHH26_10745 [lon] -| CHH26_11780 [ccrM]
the complex of clpP + CHH26_12830 [clpX] -| CHH26_02055 [ctrA]
the complex of clpP + CHH26_12830 [clpX] -| CHH26_06840 [cpdR]
CHH26_02055 [ctrA] => CHH26_01880 [divK]; CHH26_12215 [ftsQ]; CHH26_12205 [ftsZ]; ftsA; CHH26_12240 [ftsW]; murG; CHH26_11780 [ccrM]; CHH26_09635 [flp]/CHH26_09640 [flp]
CHH26_01880 [divK] -| CHH26_06670 [cckA]
CHH26_06670 [cckA] -> CHH26_12780 [chpT] (phosphorylation)
CHH26_12780 [chpT] -> CHH26_02055 [ctrA] (phosphorylation)
CHH26_12780 [chpT] -| CHH26_06840 [cpdR] (phosphorylation)

Genes:
CHH26_10745: endopeptidase La [K01338; EC 3.4.21.53]
clpP (CHH26_12835): ATP-dependent Clp protease proteolytic subunit [K01358; EC 3.4.21.92]
CHH26_03470: chromosomal replication initiation protein DnaA [K02313]
CHH26_14790: replicative DNA helicase [K02314; EC 5.6.2.3]
murG (CHH26_12235): undecaprenyldiphospho-muramoylpentapeptide beta-N-acetylglucosaminyltransferase [K02563; EC 2.4.1.227]
CHH26_09635: Flp family type IVb pilin [K02651]
CHH26_09640: Flp family type IVb pilin [K02651]
CHH26_12205: cell division protein FtsZ [K03531]
CHH26_12830: ATP-dependent protease ATP-binding subunit ClpX [K03544]
CHH26_12240: cell division protein FtsW [K03588; EC 2.4.99.28]
CHH26_12215: cell division protein FtsQ [K03589]
ftsA (CHH26_12210): cell division protein FtsA [K03590]
CHH26_01880: response regulator [K11443]
rseP (CHH26_10640): RIP metalloprotease RseP [K11749; EC 3.4.24.-]
CHH26_11780: site-specific DNA-methyltransferase [K13581; EC 2.1.1.72]
CHH26_02055: DNA-binding response regulator [K13584]
CHH26_06670: hybrid sensor histidine kinase/response regulator [K13587; EC 2.7.13.3]
CHH26_12780: histidine phosphotransferase [K13588]
CHH26_06840: response regulator [K13589]

Name of this pathway: Cell cycle - Caulobacter - Qipengyuania flava
KEGG pathway efv04112
Class: Cellular Processes > Cell growth and death
